# Phenylalanine, tyrosine and tryptophan biosynthesis - Pseudomonas tolaasii
KEGG pathway ptol00400
Organism: Pseudomonas tolaasii (Prokaryotes > Bacteria > other Gammaproteobacteria > Pseudomonas)
Projected from a reference pathway through KEGG orthologs, so not all of it need apply to this organism.
Only part of this genome's gene assignments is listed here.
Class: Metabolism > Amino acid metabolism

Shikimate pathway, phosphoenolpyruvate + erythrose-4P => chorismate (module M00022, complete in this genome)
(1) Phosphoenolpyruvate + D-Erythrose 4-phosphate => 2-Dehydro-3-deoxy-D-arabino-heptonate 7-phosphate. Phosphoenolpyruvate + D-Erythrose 4-phosphate + H2O <=> 2-Dehydro-3-deoxy-D-arabino-heptonate 7-phosphate + Orthophosphate (R01826, EC 2.5.1.54). Catalysed by 3-deoxy-7-phosphoheptulonate synthase: I7845_10690.
(2) 2-Dehydro-3-deoxy-D-arabino-heptonate 7-phosphate => 3-Dehydroquinate. Reaction R03083.
(3) 3-Dehydroquinate <=> 3-Dehydroshikimate. Reaction R03084.
(4) 3-Dehydroshikimate <=> Shikimate. Reaction R02413.
(5) Shikimate => Shikimate 3-phosphate. ATP + Shikimate <=> ADP + Shikimate 3-phosphate (R02412, EC 2.7.1.71). Catalysed by shikimate kinase: aroK (I7845_02115).
(6) Shikimate 3-phosphate <=> 5-O-(1-Carboxyvinyl)-3-phosphoshikimate. Phosphoenolpyruvate + Shikimate 3-phosphate <=> Orthophosphate + 5-O-(1-Carboxyvinyl)-3-phosphoshikimate (R03460, EC 2.5.1.19). Catalysed by 3-phosphoshikimate 1-carboxyvinyltransferase: aroA (I7845_15820).
(7) 5-O-(1-Carboxyvinyl)-3-phosphoshikimate => Chorismate. 5-O-(1-Carboxyvinyl)-3-phosphoshikimate <=> Chorismate + Orthophosphate (R01714, EC 4.2.3.5). Catalysed by chorismate synthase: aroC (I7845_20050).

Tryptophan biosynthesis, chorismate => tryptophan (module M00023, complete in this genome)
(1) Chorismate => Anthranilate. Reaction R00985 or R00986.
(2) Anthranilate <=> N-(5-Phospho-D-ribosyl)anthranilate. N-(5-Phospho-D-ribosyl)anthranilate + Diphosphate <=> Anthranilate + 5-Phospho-alpha-D-ribose 1-diphosphate (R01073, EC 2.4.2.18). Catalysed by anthranilate phosphoribosyltransferase: trpD (I7845_26150).
(3) N-(5-Phospho-D-ribosyl)anthranilate <=> 1-(2-Carboxyphenylamino)-1-deoxy-D-ribulose 5-phosphate. Reaction R03509.
(4) 1-(2-Carboxyphenylamino)-1-deoxy-D-ribulose 5-phosphate <=> Indoleglycerol phosphate. 1-(2-Carboxyphenylamino)-1-deoxy-D-ribulose 5-phosphate <=> Indoleglycerol phosphate + CO2 + H2O (R03508, EC 4.1.1.48). Catalysed by indole-3-glycerol phosphate synthase: trpC (I7845_26145).
(5) Indoleglycerol phosphate <=> L-Tryptophan. L-Serine + Indoleglycerol phosphate <=> L-Tryptophan + D-Glyceraldehyde 3-phosphate + H2O (R02722, EC 4.2.1.20). Catalysed by tryptophan synthase alpha chain: I7845_00180; tryptophan synthase beta chain: trpB (I7845_00185).

Phenylalanine biosynthesis, chorismate => phenylpyruvate => phenylalanine (module M00024, complete in this genome)
(1) Chorismate <=> Prephenate (R01715, EC 5.4.99.5). Catalysed by chorismate mutase / prephenate dehydratase: pheA (I7845_08065).
(2) Prephenate => Phenylpyruvate. Prephenate <=> Phenylpyruvate + H2O + CO2 (R01373, EC 4.2.1.51, 4.2.1.91). Catalysed by cyclohexadienyl dehydratase: I7845_07465; chorismate mutase / prephenate dehydratase: pheA.
(3) Phenylpyruvate <=> L-Phenylalanine. L-Phenylalanine + 2-Oxoglutarate <=> Phenylpyruvate + L-Glutamate (R00694, EC 2.6.1.1, 2.6.1.57). Catalysed by aspartate aminotransferase: I7845_10285, I7845_13200, I7845_19840; aspartate aminotransferase: I7845_20640; aromatic-amino-acid transaminase: I7845_19330.

Further reactions
* 3-(4-Hydroxyphenyl)pyruvate <=> L-Tyrosine. L-Tyrosine + 2-Oxoglutarate <=> 3-(4-Hydroxyphenyl)pyruvate + L-Glutamate (R00734, EC 2.6.1.1, 2.6.1.57). Catalysed by aspartate aminotransferase: I7845_10285, I7845_13200, I7845_19840; aspartate aminotransferase: I7845_20640; aromatic-amino-acid transaminase: I7845_19330.
* Prephenate => L-Arogenate. Oxaloacetate + L-Arogenate <=> L-Aspartate + Prephenate (R01731, EC 2.6.1.57). Catalysed by aromatic-amino-acid transaminase: I7845_19330.
* L-Arogenate => L-Phenylalanine. L-Arogenate <=> L-Phenylalanine + H2O + CO2 (R00691, EC 4.2.1.51, 4.2.1.91). Catalysed by cyclohexadienyl dehydratase: I7845_07465; chorismate mutase / prephenate dehydratase: pheA.
* Indoleglycerol phosphate <=> Indole. Indoleglycerol phosphate <=> Indole + D-Glyceraldehyde 3-phosphate (R02340, EC 4.2.1.20). Catalysed by tryptophan synthase alpha chain: I7845_00180; tryptophan synthase beta chain: trpB.
* Indole => L-Tryptophan. L-Serine + Indole <=> L-Tryptophan + H2O (R00674, EC 4.2.1.20). Catalysed by tryptophan synthase alpha chain: I7845_00180; tryptophan synthase beta chain: trpB.

Modules complete in this genome
* Shikimate pathway, phosphoenolpyruvate + erythrose-4P => chorismate (M00022)
* Tryptophan biosynthesis, chorismate => tryptophan (M00023)
* Phenylalanine biosynthesis, chorismate => phenylpyruvate => phenylalanine (M00024)
